# External stimuli response > light > UV-A/blue light > phototropin-mediated photoperception > phototropin photoreceptor

Organism: Davidia involucrata
Source: MapMan bin assignment (PLAZA 5.0)

Genes assigned to this bin (3):
- Dinv06341
- Dinv27214
- Dinv38209

Identifier: 26.1.2.2.1
Parent bin: External stimuli response > light > UV-A/blue light > phototropin-mediated photoperception
